Lipoate biosynthesis in Mycoplasmoides genitalium G37 G-37

Genome GCF_000027325.1 (Mycoplasmota); 1 of 3 orthologous groups present.

- LplA, Lipoate-protein ligase A (COG0095; EC 6.3.1.20): MG_RS01605 (WP_009885902.1, 336 aa)
  L-lysyl-[lipoyl-carrier protein] + (R)-lipoate + ATP = N(6)-[(R)-lipoyl]-L-lysyl-[lipoyl-carrier protein] + AMP + diphosphate + H(+)
Not found in this genome: LipA (COG0320), LipB (COG0321)
